Protein neddylation in Thecamonas trahens ATCC 50062

Class: Protein modification. Proteins placed by automatic annotation (unreviewed entries).

Other members. Genes: AMSG_10784 (A0A0L0DSI7)
